Pathway: Cornified envelope formation - Corallococcus exiguus
KEGG pathway cexi04382
Organism: Corallococcus exiguus (Prokaryotes > Bacteria > Myxococcota > Corallococcus)
Projected from a reference pathway through KEGG orthologs, so not all of it need apply to this organism.
Class: Organismal Systems > Development and regeneration

## Genes
* ACN6A2_38880: aminotransferase class I/II-fold pyridoxal phosphate-dependent enzyme [K00654; EC 2.3.1.50]
* ACN6A2_32550: RICIN domain-containing protein [K01201; EC 3.2.1.45]
* ACN6A2_29175: HAL/PAL/TAL family ammonia-lyase [K01745; EC 4.3.1.3]
* hutH (ACN6A2_40820): (GenBank) histidine ammonia-lyase [K01745; EC 4.3.1.3]
